Siroheme biosynthesis in Photorhabdus stackebrandtii

Class: Porphyrin-containing compound metabolism. Proteins placed by automatic annotation (unreviewed entries).

Sub-pathway: precorrin-2 from uroporphyrinogen III
Step 1 of 1: uroporphyrinogen-III C-methyltransferase (EC 2.1.1.107); precorrin-2 dehydrogenase (EC 1.3.1.76); sirohydrochlorin ferrochelatase (EC 4.99.1.4). Genes: cobA (C5470_16875, A0A7X5QP55)
  uroporphyrinogen III + 2 S-adenosyl-L-methionine = precorrin-2 + 2 S-adenosyl-L-homocysteine + H(+) [RHEA:32459]
  precorrin-2 + NAD(+) = sirohydrochlorin + NADH + 2 H(+) [RHEA:15613]
  siroheme + 2 H(+) = sirohydrochlorin + Fe(2+) [RHEA:24360]

Sub-pathway: sirohydrochlorin from precorrin-2
Step 1 of 1: precorrin-2 dehydrogenase (EC 1.3.1.76). Genes: C5470_17230 (A0A7X5QPC0)
  precorrin-2 + NAD(+) = sirohydrochlorin + NADH + 2 H(+) [RHEA:15613]

Not placed at a step:
Other members. Genes: cobA (C5470_17215, A0A7X5QPK0)
